Carbohydrate metabolism > starch metabolism > biosynthesis > starch synthase activities > amylose biosynthesis regulatory scaffold protein
Schrenkiella parvula, MapMan bin assignment (PLAZA 5.0)

Identifier: 3.2.2.4.7
Parent bin: Carbohydrate metabolism > starch metabolism > biosynthesis > starch synthase activities

Genes assigned to this bin (2):
- SpUn0419_0020
- SpUn0356_0010
